UDP-alpha-D-xylose biosynthesis in Parvularcula marina

Class: Nucleotide-sugar biosynthesis. Proteins placed by automatic annotation (unreviewed entries).

Other members. Genes: DX908_03905 (A0A371RGD7)
